# Nicotinate and nicotinamide metabolism - Caulobacter sp. K31
KEGG pathway cak00760
Organism: Caulobacter sp. K31 (Prokaryotes > Bacteria > Alphaproteobacteria > Caulobacter)
Genes are placed on KEGG's reference pathway by orthology. The organism may not use every step.
Class: Metabolism > Metabolism of cofactors and vitamins

## NAD biosynthesis, aspartate => quinolinate => NAD (module M00115, complete in this genome)
1. L-Aspartate => Iminoaspartate. L-Aspartate + Oxygen <=> Iminoaspartate + Hydrogen peroxide (R00481, EC 1.4.3.16). Catalysed by L-aspartate oxidase: Caul_4309. Alternatively: L-Aspartate + NAD+ <=> Iminoaspartate + NADH + H+ (R07410, EC 1.4.1.21). Catalysed by aspartate dehydrogenase: Caul_5291. Alternatively: L-Aspartate + NADP+ <=> Iminoaspartate + NADPH + H+ (R07407, EC 1.4.1.21). Catalysed by aspartate dehydrogenase: Caul_5291.
2. Iminoaspartate => Quinolinate. Quinolinate + 2 H2O + Orthophosphate <=> Iminoaspartate + Glycerone phosphate (R04292, EC 2.5.1.72). Catalysed by quinolinate synthase: Caul_4308.
3. Quinolinate => Nicotinate D-ribonucleotide. Nicotinate D-ribonucleotide + Diphosphate + CO2 <=> Quinolinate + 5-Phospho-alpha-D-ribose 1-diphosphate (R03348, EC 2.4.2.19). Catalysed by nicotinate-nucleotide pyrophosphorylase (carboxylating): Caul_4311.
4. Nicotinate D-ribonucleotide <=> Deamino-NAD+. ATP + Nicotinate D-ribonucleotide <=> Diphosphate + Deamino-NAD+ (R03005, EC 2.7.7.18). Catalysed by nicotinate-nucleotide adenylyltransferase: Caul_4718.
5. Deamino-NAD+ => NAD+. ATP + Deamino-NAD+ + L-Glutamine + H2O <=> AMP + Diphosphate + NAD+ + L-Glutamate (R00257, EC 6.3.5.1). Catalysed by NAD+ synthase (glutamine-hydrolysing): Caul_4914.

## Further reactions
* Maleic acid <=> Fumarate (R01087, EC 5.2.1.1). Catalysed by maleate isomerase: Caul_0501.
* Succinate semialdehyde => Succinate. Succinate semialdehyde + NAD+ + H2O <=> Succinate + NADH + H+ (R00713, EC 1.2.1.16). Catalysed by succinate-semialdehyde dehydrogenase / glutarate-semialdehyde dehydrogenase: Caul_0580, Caul_3954, Caul_3778.
* Succinate semialdehyde => Succinate. Succinate semialdehyde + NADP+ + H2O <=> Succinate + NADPH + H+ (R00714, EC 1.2.1.16, 1.2.1.79). Catalysed by succinate-semialdehyde dehydrogenase / glutarate-semialdehyde dehydrogenase: Caul_0580, Caul_3954, Caul_3778.
* Nicotinate D-ribonucleotide => Nicotinate D-ribonucleoside. Nicotinate D-ribonucleotide + H2O <=> Nicotinate D-ribonucleoside + Orthophosphate (R03346, EC 3.1.3.5). Catalysed by 5'/3'-nucleotidase: Caul_3114.
* Deamino-NAD+ => Nicotinate D-ribonucleotide. Deamino-NAD+ + H2O <=> AMP + Nicotinate D-ribonucleotide (R03004, EC 3.6.1.22, 3.6.1.9). Catalysed by NAD+ diphosphatase: Caul_4576; nucleoside triphosphate diphosphatase: Caul_2613.
* NAD+ => Nicotinamide D-ribonucleotide. NAD+ + H2O <=> AMP + Nicotinamide D-ribonucleotide (R00103, EC 3.6.1.22, 3.6.1.9). Catalysed by NAD+ diphosphatase: Caul_4576; nucleoside triphosphate diphosphatase: Caul_2613.
* Nicotinamide D-ribonucleotide <=> NAD+. ATP + Nicotinamide D-ribonucleotide <=> Diphosphate + NAD+ (R00137, EC 2.7.7.18). Catalysed by nicotinate-nucleotide adenylyltransferase: Caul_4718.
* NAD+ => NADP+. ATP + NAD+ <=> ADP + NADP+ (R00104, EC 2.7.1.23). Catalysed by NAD+ kinase: Caul_1719.
* NAD+ <=> NADP+. NADPH + NAD+ + H+ <=> NADP+ + NADH + H+ (R13176, EC 7.1.1.1). Catalysed by proton-translocating NAD(P)+ transhydrogenase subunit alpha: Caul_0891, Caul_0892; proton-translocating NAD(P)+ transhydrogenase subunit beta: Caul_0895.
* Nicotinamide D-ribonucleotide => Nicotinate D-ribonucleotide. Nicotinamide D-ribonucleotide + H2O <=> Nicotinate D-ribonucleotide + Ammonia (R02322, EC 3.5.1.42). Catalysed by nicotinamide-nucleotide amidase: Caul_2602, Caul_1422, Caul_3350.
* Nicotinamide D-ribonucleotide => Nicotinamide-beta-riboside. Nicotinamide D-ribonucleotide + H2O <=> Nicotinamide-beta-riboside + Orthophosphate (R02323, EC 3.1.3.5). Catalysed by 5'/3'-nucleotidase: Caul_3114.

## Modules complete in this genome
* NAD biosynthesis, aspartate => quinolinate => NAD (M00115)
